Pathway: Vancomycin resistance - Erysipelothrix larvae
KEGG pathway erl01502
Organism: Erysipelothrix larvae (Prokaryotes > Bacteria > other Bacillota > Erysipelothrix)
Projected from a reference pathway through KEGG orthologs, so not all of it need apply to this organism.
Class: Human Diseases > Drug resistance: antimicrobial

[Interactions and regulation (reference wiring, genes placed by orthology)]
Vancomycin is linked to AOC36_00700 [vanSB] (relation type not given).

[Genes]
AOC36_00700: hypothetical protein [K18345; EC 2.7.13.3]
AOC36_04265: hypothetical protein [K01921; EC 6.3.2.4]
AOC36_10745: hypothetical protein [K01775; EC 5.1.1.1]
AOC36_02630: hypothetical protein [K01775; EC 5.1.1.1]
AOC36_04260: hypothetical protein [K01929; EC 6.3.2.10]
AOC36_04070: phospho-N-acetylmuramoyl-pentapeptide-transferase [K01000; EC 2.7.8.13]
AOC36_04790: hypothetical protein [K02563; EC 2.4.1.227]
AOC36_09145: hypothetical protein [K07260; EC 3.4.17.14]
AOC36_02440: hypothetical protein [K07260; EC 3.4.17.14]
